Ethylene mediated signaling

Organism: Helianthus annuus
Source: Plant Reactome R-HAN-5225756; GO: ethylene-activated signaling pathway (GO:0009873)

Inferred computationally, by protein orthology, from the curated rice pathway; names of forms and residue numbers follow that pathway's proteins.

Parent pathway: Ethylene biosynthesis and signaling

Steps:

Reaction 1: Transcription of OsETR2
Outputs: Homologues of OsETR2
Location: nucleoplasm
Activators (+): Homologues of OsERF1
Where:
  Homologues of OsETR2 = any of LOC110895638, LOC110930956, HanXRQr2_Chr12g0564761, LOC110941117, LOC110900304
  Homologues of OsERF1 = any of LOC110899673, HanXRQr2_Chr03g0132621, LOC110899675, LOC110916749, LOC110869163, LOC110904998, LOC110899674, LOC110930758

Participating genes (13): HanXRQr2_Chr03g0132621, HanXRQr2_Chr12g0564761, LOC110869163, LOC110895638, LOC110899673, LOC110899674, LOC110899675, LOC110900304, LOC110904998, LOC110916749, LOC110930758, LOC110930956, LOC110941117